Gut microbiome atlas model msp_1656: Peptidoglycan biosynthesis
Organism: unclassified Lachnospiraceae (metagenomic species pangenome msp_1656)
7 reactions.
The model file names no subsystems; reactions are grouped by the subsystem or pathway that their identifiers have in BiGG, VMH, KEGG or MetaCyc, so a group may be only a fragment of its pathway.

1. UDP-N-acetylmuramoyl-L-alanyl-D-glutamyl-L-lysine:alanyl-D-alanine (rxn03140), EC 6.3.2.10
   ATP + Ala-Ala + UDP-N-acetylmuramoyl-L-alanyl-D-glutamyl-L-lysine -> ADP + Phosphate + H+ + UDP-N-acetylmuramoyl-L-alanyl-D-glutamyl-L-lysyl-D-alanyl-D-alanine  (cytosol)

2. UDP-N-acetylmuramoyl-L-alanyl-D-glutamyl-L-lysine:alanyl-D-alanine (rxn03141), EC 6.3.2.10
   ATP + Ala-Ala + UDP-N-acetylmuramoyl-L-alanyl-gamma-D-glutamyl-L-lysine -> ADP + Phosphate + H+ + UDPMurAc(oyl-L-Ala-D-gamma-Glu-L-Lys-D-Ala-D-Ala)  (cytosol)

3. Undecaprenyl-diphosphate phosphohydrolase (rxn03901), EC 3.6.1.27
   H2O + Bactoprenyl diphosphate -> Phosphate + H+ + Undecaprenylphosphate  (cytosol)

4. UDPMurAc(oyl-L-Ala-D-gamma-Glu-L-Lys-D-Ala-D-Ala):undecaprenyl- (rxn03904), EC 2.7.8.13
   Undecaprenylphosphate + UDP-N-acetylmuramoyl-L-alanyl-D-glutamyl-6-carboxy-L-lysyl-D-alanyl- D-alanine <-> UMP + Undecaprenyl-diphospho-N-acetylmuramoyl-L-alanyl-D-glutamyl-meso-2-6-diaminopimeloyl-D-alanyl-D-alanine  (cytosol)

5. UDP-N-acetylglucosamine-N-acetylmuramyl-(pentapeptide)pyrophosphoryl-undecaprenol N-acetylglucosamine transferase (rxn03408), EC 2.4.1.227
   UDP-N-acetylglucosamine + Undecaprenyl-diphospho-N-acetylmuramoyl-L-alanyl-D-glutamyl-meso-2-6-diaminopimeloyl-D-alanyl-D-alanine <-> UDP + Undecaprenyl-diphospho-N-acetylmuramoyl--N-acetylglucosamine-L-ala-D-glu-meso-2-6-diaminopimeloyl-D-ala-D-ala  (cytosol)

6. UDP-N-acetylglucosamine-N-acetylmuramyl-(pentapeptide)pyrophosphoryl-undecaprenol N-acetylglucosamine transferase (rxn03933), EC 2.4.1.227
   UDP-N-acetylglucosamine + MurAc(oyl-L-Ala-D-gamma-Glu-L-Lys-D-Ala-D-Ala)-diphospho- undecaprenol <-> UDP + Undecaprenyl-diphospho-N-acetylmuramoyl-(N-acetylglucosamine)-L-alanyl-gamma-D-glutamyl-L-lysyl-D-alanyl-D-alanine  (cytosol)

7. Undecaprenyl-diphospho-N-acetylmuramoyl-(N-acetylglucosamine)- (rxn03407), EC 6.3.1.2
   ATP + NH3 + Undecaprenyl-diphospho-N-acetylmuramoyl-(N-acetylglucosamine)-L-alanyl-gamma-D-glutamyl-L-lysyl-D-alanyl-D-alanine -> ADP + Phosphate + H+ + Undecaprenyl-diphospho-N-acetylmuramoyl-(N-acetylglucosamine)-L-alanyl-D-isoglutaminyl-L-lysyl-D-alanyl-D-alanine  (cytosol)